L-citrulline degradation

Organism: Pseudomonas fluorescens SBW25
Source: PFLU216595Cyc 22.5 (computationally predicted pathway/genome database)

Reaction steps:
1. H+ + L-citrulline + phosphate <=> L-ornithine + carbamoyl phosphate (EC 2.1.3.3; ORNCARBAMTRANSFER-RXN)
   enzyme: ornithine carbamoyltransferase, encoded by PFLU_RS23975, argF (PFLU_RS05680)
2. 2 H+ + carbamoyl phosphate + ADP <=> ammonium + CO2 + ATP (EC 2.7.2.2; CARBAMATE-KINASE-RXN)
   enzyme: carbamate kinase, encoded by arcC (PFLU_RS23980)

Genes (3): PFLU_RS23975, argF, arcC

Identifier: CITRULLINE-DEG-PWY
Pathway class: Other Amino Acid Degradation
Part of: L-arginine degradation V (arginine deiminase pathway)
Linked pathways: L-citrulline -> L-arginine degradation V (arginine deiminase pathway)
Evidence: computational
